Propanoate degradation in Microbacterium sorbitolivorans

Class: Organic acid metabolism. Proteins placed by automatic annotation (unreviewed entries).

Member: aconitate hydratase (EC 4.2.1.3). Genes: acnA (DTO57_03915, A0A367Y9S6)
  citrate = D-threo-isocitrate [RHEA:10336]
Member: 3-isopropylmalate dehydratase (EC 4.2.1.33). Genes: leuC (DTO57_04630, A0A367Y7Q6)
  (2R,3S)-3-isopropylmalate = (2S)-2-isopropylmalate [RHEA:32287]
